Organism: Sylvia atricapilla. Proteins placed by automatic annotation (unreviewed entries).

Sub-pathway: (S)-allantoin from urate
Step 1 of 3: factor independent urate hydroxylase (EC 1.7.3.3). Genes: Uox (SYLATR_R03722, A0A7K7EAF4)
  urate + O2 + H2O = 5-hydroxyisourate + H2O2 [RHEA:21368]

Pathway: urate degradation (purine metabolism) in Sylvia atricapilla.
